# Pantothenate and CoA biosynthesis - Metamycoplasma cloacale
KEGG pathway mclo00770
Organism: Metamycoplasma cloacale (Prokaryotes > Bacteria > Mycoplasmatota > Metamycoplasma)
Genes are placed on KEGG's reference pathway by orthology. The organism may not use every step.
Class: Metabolism > Metabolism of cofactors and vitamins

[Reactions]
  3-Aminopropanal => beta-Alanine. 3-Aminopropanal + NAD+ + H2O <=> beta-Alanine + NADH + H+ (R00904, EC 1.2.1.3). Catalysed by aldehyde dehydrogenase (NAD+): DK849_02335.
  CoA + Apo-[acyl-carrier protein] => Acyl-carrier protein + Adenosine 3',5'-bisphosphate. CoA + Apo-[acyl-carrier protein] <=> Adenosine 3',5'-bisphosphate + Acyl-carrier protein (R01625, EC 2.7.8.7). Catalysed by holo-[acyl-carrier protein] synthase: DK849_00890.
